A KEGG organism pathway
Organism: Natronococcus occultus (Prokaryotes > Archaea > Methanobacteriota > Natronococcus)
Derived from the reference map by orthology, which does not show that the pathway is active here.

[Reactions]
Phenylacetic acid => Phenylacetyl-CoA. ATP + Phenylacetic acid + CoA <=> AMP + Diphosphate + Phenylacetyl-CoA (R02539, EC 6.2.1.30). Catalysed by phenylacetate-CoA ligase: Natoc_1116.
Phenylacetyl-CoA => 2-(1,2-Epoxy-1,2-dihydrophenyl)acetyl-CoA. Phenylacetyl-CoA + Oxygen + NADPH + H+ <=> 2-(1,2-Epoxy-1,2-dihydrophenyl)acetyl-CoA + H2O + NADP+ (R09838, EC 1.14.13.149). Catalysed by ring-1,2-phenylacetyl-CoA epoxidase subunit PaaA: Natoc_0736, Natoc_1121; ring-1,2-phenylacetyl-CoA epoxidase subunit PaaB: Natoc_1120; ring-1,2-phenylacetyl-CoA epoxidase subunit PaaC: Natoc_0733, Natoc_1119.
2-(1,2-Epoxy-1,2-dihydrophenyl)acetyl-CoA <=> 2-Oxepin-2(3H)-ylideneacetyl-CoA (R09837, EC 5.3.3.18). Catalysed by 2-(1,2-epoxy-1,2-dihydrophenyl)acetyl-CoA isomerase: Natoc_0749.
3-Oxo-5,6-dehydrosuberyl-CoA => 5-Carboxy-2-pentenoyl-CoA. 3-Oxo-5,6-dehydrosuberyl-CoA + CoA <=> 5-Carboxy-2-pentenoyl-CoA + Acetyl-CoA (R09839, EC 2.3.1.223). Catalysed by 2-(1,2-epoxy-1,2-dihydrophenyl)acetyl-CoA isomerase: Natoc_0749.
(3S)-3-Hydroxyadipyl-CoA => 3-Oxoadipyl-CoA. (3S)-3-Hydroxyadipyl-CoA + NAD+ <=> 3-Oxoadipyl-CoA + NADH + H+ (R06941, EC 1.1.1.157). Catalysed by 3-hydroxybutyryl-CoA dehydrogenase: Natoc_0754, Natoc_0973, Natoc_2916.
Phenylpyruvate <=> L-Phenylalanine. L-Phenylalanine + 2-Oxoglutarate <=> Phenylpyruvate + L-Glutamate (R00694, EC 2.6.1.1, 2.6.1.9). Catalysed by aspartate aminotransferase: Natoc_0994, Natoc_3660, Natoc_4216; histidinol-phosphate aminotransferase: Natoc_3603.
2-Phenylacetamide => Phenylacetic acid. 2-Phenylacetamide + H2O <=> Phenylacetic acid + Ammonia (R02540, EC 3.5.1.4). Catalysed by amidase: Natoc_0309, Natoc_0588, Natoc_0755, Natoc_1216, Natoc_1891, Natoc_2013, Natoc_2312, Natoc_4130.
L-Phenylalanine => 2-Phenylacetamide. L-Phenylalanine + Oxygen <=> 2-Phenylacetamide + CO2 (R00698, EC 1.11.1.21). Catalysed by catalase-peroxidase: Natoc_1164, Natoc_2781.
Phenethylamine <=> Phenylacetaldehyde. Phenethylamine + Oxygen + H2O <=> Phenylacetaldehyde + Ammonia + Hydrogen peroxide (R02613, EC 1.4.3.21, 1.4.3.4). Catalysed by monoamine oxidase: Natoc_0578; primary-amine oxidase: Natoc_0595, Natoc_1202, Natoc_1215.

The pathway described above: Phenylalanine metabolism - Natronococcus occultus
KEGG pathway nou00360
Class: Metabolism > Amino acid metabolism
